Apoptosis - fly - Xenopus tropicalis (tropical clawed frog)
KEGG pathway xtr04214
Organism: Xenopus tropicalis (tropical clawed frog) (Eukaryotes > Animals > Amphibians > Anura)
Projected from a reference pathway through KEGG orthologs, so not all of it need apply to this organism.
Class: Cellular Processes > Cell growth and death

Apoptosis, or programmed cell death, is a critical factor in homeostasis in all multicellular organisms, playing a crucial role in removing excess unwanted cells without stimulation of an immune response. Caspases are the central components of the apoptotic response. In Drosophila, Dark promotes activation of the initiator caspase Dronc. Drosophila inhibitor of apoptosis protein 1 (DIAP1) inhibits Dronc and the effector caspases Drice and Dcp-1. RHG family proteins such as Rpr, Hid, Grim, Sickle, and Jafrac-2 promote cell death, in part by disrupting DIAP1's ability to inhibit caspase activity. Proapoptotic proteins such as caspases and RHG proteins are regulated through multiple pathways. The Drosophila steroid hormone ecdysone mediates cell death by controling the up-regulation of a number of proapoptotic genes. Cytotoxic stress such as DNA damage can activate P53, which in turn induces the expression of RHG genes. Eiger can initiate cell death through an IAP-sensitive cell death pathway via JNK signaling. Hid, a member of the RHG family, is negatively regulated by the epidermal growth factor (EGF) receptor-dependent survival signaling and positively regulated by the tumor suppressors Hippo, Salvador, and Warts.

[Interactions and regulation (reference wiring, genes placed by orthology)]
elf2/elf1 induces expression of casp7/XB5812047.
prdx2/prdx4 inhibits xiap.
xiap inhibits casp7/XB5812047 and traf4.
casp7/XB5812047 inhibits btf3l4/btf3, lmnb2/lmnb1/lmnb3, eif5 and parp1.
traf4 activates map3k5.
map3k5 indirectly activates mapk8/mapk10.
mapk8/mapk10 activates jun by phosphorylation.
jun induces expression of dusp10.2/dusp10.
dusp10.2/dusp10 inhibits mapk8/mapk10.
eif2ak3 activates atf4.
atf4 inhibits and represses expression of xiap.
htra2 inhibits xiap.
casp8 activates casp7/XB5812047.
egfr activates kras/krasl.
kras/krasl activates braf.
braf activates mapk1.
The complex of stk3 + sav1 + lats2/lats1 inhibits and represses expression of xiap.
atm activates tp63.
atr activates tp63.
traf6 activates the complex of tab2 + map3k7.
map3k7 activates map2k7 by phosphorylation.
map2k7 activates mapk8/mapk10 by phosphorylation.

[Genes]
btf3l4 (496686): nascent polypeptide-associated complex subunit beta [K01527]
btf3 (549451): nascent polypeptide-associated complex subunit beta [K01527]
apaf1 (100127738): apoptotic protease-activating factor 1 [K02084]
bok (100491111): Bcl-2-related ovarian killer protein [K02561]
traf6 (493524): TNF receptor-associated factor 6 [K03175; EC 2.3.2.27]
eif5 (493571): translation initiation factor 5 [K03262]
prdx2 (394597): peroxiredoxin-2 [K03386; EC 1.11.1.24]
prdx4 (448526): peroxiredoxin-4 precursor [K03386; EC 1.11.1.24]
egfr (100492965): epidermal growth factor receptor [K04361; EC 2.7.10.1]
braf (779570): serine/threonine-protein kinase B-raf isoform X1 [K04365; EC 2.7.11.1]
mapk1 (549881): mitogen-activated protein kinase 1 [K04371; EC 2.7.11.24]
atf4 (448005): cyclic AMP-dependent transcription factor ATF-4 [K04374]
casp7 (549053): caspase-7 [K04397; EC 3.4.22.60]
XB5812047 (733553): uncharacterized protein LOC733553 [K04397; EC 3.4.22.60]
casp8 (100495471): caspase-8 [K04398; EC 3.4.22.61]
tab2 (100037849): TGF-beta-activated kinase 1 and MAP3K7-binding protein 2 [K04404]
stk3 (100036637): serine/threonine-protein kinase 3 [K04412]
map3k5 (100497692): mitogen-activated protein kinase kinase kinase 5 isoform X1 [K04426; EC 2.7.11.25]
map3k7 (100101764): mitogen-activated protein kinase kinase kinase 7 [K04427; EC 2.7.11.25]
map2k7 (613115): dual specificity mitogen-activated protein kinase kinase 7 [K04431; EC 2.7.12.2]
mapk8 (100170194): mitogen-activated protein kinase 8 [K04440; EC 2.7.11.24]
mapk10 (779515): mitogen-activated protein kinase 10 isoform 2 [K04440; EC 2.7.11.24]
jun (100493911): transcription factor AP-1 [K04448]
xiap (594971): E3 ubiquitin-protein ligase XIAP [K04725; EC 2.3.2.27]
aifm1 (549998): apoptosis-inducing factor 1, mitochondrial [K04727; EC 1.-.-.-]
atm (100490767): serine-protein kinase ATM isoform X1 [K04728; EC 2.7.11.1]
tspo (100144961): translocator protein [K05770]
116409676: translocator protein-like isoform X1 [K05770]
mfn2 (549268): mitofusin-2 [K06030; EC 3.6.5.-]
atr (100495593): serine/threonine-protein kinase ATR isoform X1 [K06640; EC 2.7.11.1]
lmnb2 (100038111): lamin-B2 [K07611]
lmnb1 (394806): lamin-B1 [K07611]
lmnb3 (733537): lamin B3 [K07611]
kras (100485959): GTPase KRas isoform X2 [K07827]
krasl (493396): Kirsten rat sarcoma viral oncogene homolog [K07827]
rhot1 (100492251): mitochondrial Rho GTPase 1 isoform X1 [K07870; EC 3.6.5.-]
htra2 (100492982): serine protease HTRA2, mitochondrial [K08669; EC 3.4.21.108]
cycs (394490): cytochrome c, testis-specific [K08738]
cyct (493538): cytochrome c, somatic [K08738]
lats2 (100124721): serine/threonine-protein kinase LATS2 [K08791; EC 2.7.11.1]
lats1 (100145677): serine/threonine-protein kinase LATS1 [K08791; EC 2.7.11.1]
eif2ak3 (100190763): eukaryotic translation initiation factor 2-alpha kinase 3 isoform X1 [K08860; EC 2.7.11.1]
elf2 (448422): ETS-related transcription factor Elf-2 [K09428]
elf1 (780315): ETS-related transcription factor Elf-1 [K09428]
traf4 (448646): TNF receptor-associated factor 4 [K09848]
tp63 (100497737): tumor protein 63 isoform X1 [K10149]
birc6 (100135722): baculoviral IAP repeat-containing protein 6 isoform X3 [K10586; EC 2.3.2.23]
sav1 (448321): scaffold protein salvador [K16686]
dnm1l (100494576): dynamin-1-like protein [K17065; EC 3.6.5.5]
dusp10.2 (100493077): dual specificity protein phosphatase 5 [K20216; EC 3.1.3.16, 3.1.3.48]
dusp10 (101731867): dual specificity protein phosphatase 10 [K20216; EC 3.1.3.16, 3.1.3.48]
parp1 (100490557): poly [ADP-ribose] polymerase 1 [K24070; EC 2.4.2.30]
